S-adenosyl-L-methionine biosynthesis in Nonomuraea fuscirosea

Class: Amino-acid biosynthesis. Proteins placed by automatic annotation (unreviewed entries).

Sub-pathway: S-adenosyl-L-methionine from L-methionine
Step 1 of 1: methionine adenosyltransferase (EC 2.5.1.6). Genes: metK (B0I32_112108, A0A2T0MUW6)
  L-methionine + ATP + H2O = S-adenosyl-L-methionine + phosphate + diphosphate [RHEA:21080]
